Path2Models BMID000000141097: Novobiocin biosynthesis
Organism: Haloarcula marismortui (strain ATCC 43049 / DSM 3752 / JCM 8966 / VKM B-1809)
2 reactions and 7 genes.
The model assigns no subsystems; reactions are grouped by the KEGG pathway of their KEGG reaction, so a group may be only a fragment of its pathway. Arrows are two-way because the pipeline did not curate directions.

1. L-tyrosine:2-oxoglutarate aminotransferase (MNXR32524_i), EC 2.6.1.1, 2.6.1.5, 2.6.1.57, 2.6.1.9
   2-oxoglutarate + L-tyrosine zwitterion ⇌ 3-(4-hydroxyphenyl)pyruvate + L-glutamate  (intracellular)
   Genes: RR_RS10375 [rrnAC1434] or RR_RS19525 [rrnAC3495] or RR_RS20600 [rrnB0206] or hisC [rrnAC0529] or RR_RS12590 [rrnAC1934]

2. Prephenate:NAD+ oxidoreductase(decarboxylating) (MNXR4402_i), EC 1.3.1.12, 1.3.1.43, 1.3.1.52
   prephenate + NAD(+) ⇌ NADH(2-) + CO(2) + 3-(4-hydroxyphenyl)pyruvate  (intracellular)
   Genes: RR_RS06265 [rrnAC0512] or MetaCyc_GJDH_452_MONOMER